Molybdopterin biosynthesis in Afifella marina DSM 2698

Class: Cofactor biosynthesis. Proteins placed by automatic annotation (unreviewed entries).

Member: molybdopterin synthase (EC 2.8.1.12). Genes: SAMN03080610_03078 (A0A1G5P310)
  2 [molybdopterin-synthase sulfur-carrier protein]-C-terminal-Gly-aminoethanethioate + cyclic pyranopterin phosphate + H2O = molybdopterin + 2 [molybdopterin-synthase sulfur-carrier protein]-C-terminal Gly-Gly + 2 H(+) [RHEA:26333]
Member: molybdopterin molybdotransferase (EC 2.10.1.1). Genes: SAMN03080610_02204 (A0A1G5NK76)
  adenylyl-molybdopterin + molybdate = Mo-molybdopterin + AMP + H(+) [RHEA:35047]
Member: GTP 3',8-cyclase (EC 4.1.99.22). Genes: moaA (SAMN03080610_00823, A0A1G5MMA4)
  GTP + AH2 + S-adenosyl-L-methionine = (8S)-3',8-cyclo-7,8-dihydroguanosine 5'-triphosphate + 5'-deoxyadenosine + L-methionine + A + H(+) [RHEA:49576]
Member: cyclic pyranopterin monophosphate synthase (EC 4.6.1.17). Genes: moaC (SAMN03080610_02203, A0A1G5NLU1)
  (8S)-3',8-cyclo-7,8-dihydroguanosine 5'-triphosphate = cyclic pyranopterin phosphate + diphosphate [RHEA:49580]
Other members. Genes: SAMN03080610_00399 (A0A1G5MD06)
